Glycine and Serine Metabolism in Microbacterium chocolatum SIT 101
Subsystem of EMBL GEMs Microbacterium chocolatum SIT 101, a genome-scale metabolic model of Microbacterium chocolatum SIT 101. It holds 10 reactions and 11 genes.
The model file names no subsystems; reactions are grouped by the subsystem or pathway that their identifiers have in BiGG, VMH, KEGG or MetaCyc, so a group may be only a fragment of its pathway.

reaction | equation | compartment | EC | gene rule | PMID
DSERDHr: D-serine dehydrogenase | NADP+ + D-Serine <=> 2-Aminomalonate semialdehyde + H+ + NADPH | cytosol | - | WP_053547785.1 | -
LSERDHr: L-serine dehydrogenase | NADP+ + L-Serine <=> 2-Aminomalonate semialdehyde + H+ + NADPH | cytosol | 1.1.1.276 | WP_053547785.1 | -
GLYCK2: Glycerate kinase | ATP + (R)-Glycerate => D-Glycerate 2-phosphate + ADP + H+ | cytosol | 2.7.1.31 | WP_053547099.1 | -
PGCD: Phosphoglycerate dehydrogenase | 3-Phospho-D-glycerate + NAD+ => 3-Phosphohydroxypyruvate + H+ + NADH | cytosol | 1.1.1.95 | WP_053546491.1 or WP_053548367.1 or WP_053548730.1 or WP_082334521.1 | -
PSERT: Phosphoserine transaminase | 3-Phosphohydroxypyruvate + L-Glutamate => 2-Oxoglutarate + O-Phospho-L-serine | cytosol | 2.6.1.52 | WP_053547929.1 | -
PSP_L: Phosphoserine phosphatase (L-serine) | H2O + O-Phospho-L-serine => Phosphate + L-Serine | cytosol | 3.1.3.3 | WP_053547355.1 | -
GHMT2r: Glycine hydroxymethyltransferase, reversible | L-Serine + 5,6,7,8-Tetrahydrofolate <=> Glycine + H2O + 5,10-Methylenetetrahydrofolate | cytosol | 2.1.2.1 | WP_053548586.1 | -
GLYAT: Glycine C-acetyltransferase | Acetyl-CoA + Glycine <=> L-2-Amino-3-oxobutanoate + CoA | cytosol | 2.3.1.37 | - | -
SERD_L: L-serine deaminase | L-Serine => Ammonium + Pyruvate | cytosol | 4.3.1.19 | WP_053548711.1 or WP_053548835.1 | -
SERD_D: D-serine deaminase | D-Serine => Ammonium + Pyruvate | cytosol | 4.3.1.18 | WP_053548835.1 | -